Organism: Digitaria exilis
Source: MapMan bin assignment (PLAZA 5.0)

Uroporphyrinogen III decarboxylase (4):
Dexi5A01G0020720, Dexi5B01G0020800, Dexi9A01G0036490, Dexi9B01G0035170

Coproporphyrinogen III oxidase activities (7):
Dexi3A01G0028230 Dexi6B01G0006440 DexiUA01G0013850 DexiUA01G0024540 Dexi7B01G0019100 Dexi3B01G0029100 Dexi6A01G0007710

Protoporphyrinogen oxidase (2):
Dexi5A01G0013640 Dexi5B01G0013760

MapMan bin: Coenzyme metabolism > tetrapyrrol biosynthesis > protoporphyrin IX formation
Identifier: 7.12.4
Parent bin: Coenzyme metabolism > tetrapyrrol biosynthesis
Child terms with annotated genes: Coenzyme metabolism > tetrapyrrol biosynthesis > protoporphyrin IX formation > uroporphyrinogen III decarboxylase (4); Coenzyme metabolism > tetrapyrrol biosynthesis > protoporphyrin IX formation > coproporphyrinogen III oxidase activities (7); Coenzyme metabolism > tetrapyrrol biosynthesis > protoporphyrin IX formation > protoporphyrinogen IX oxidase (2)
